A KEGG organism pathway
Organism: Peterkaempfera bronchialis (Prokaryotes > Bacteria > Actinomycetota > Peterkaempfera)
Derived from the reference map by orthology, which does not show that the pathway is active here.

## Reactions
Ammonia => L-Glutamine. ATP + L-Glutamate + Ammonia <=> ADP + Orthophosphate + L-Glutamine (R00253, EC 6.3.1.2). Catalysed by glutamine synthetase: C7M71_023980, C7M71_023850, glnA (C7M71_006735), C7M71_006995, C7M71_026195, C7M71_027860.
L-Glutamate <=> Ammonia. L-Glutamate + NAD+ + H2O <=> 2-Oxoglutarate + Ammonia + NADH + H+ (R00243, EC 1.4.1.2). Catalysed by glutamate dehydrogenase: C7M71_010415.
L-Glutamate <=> Ammonia. L-Glutamate + NADP+ + H2O <=> 2-Oxoglutarate + Ammonia + NADPH + H+ (R00248, EC 1.4.1.13, 1.4.1.4). Catalysed by glutamate dehydrogenase (NADP+): C7M71_010410; glutamate synthase (NADPH) large chain: C7M71_005810; glutamate synthase (NADPH) small chain: C7M71_005805.
L-Glutamine => L-Glutamate. 2 L-Glutamate + NADP+ <=> L-Glutamine + 2-Oxoglutarate + NADPH + H+ (R00114, EC 1.4.1.13). Catalysed by glutamate synthase (NADPH) large chain: C7M71_005810; glutamate synthase (NADPH) small chain: C7M71_005805.
CO2 => HCO3-. HCO3- + H+ <=> CO2 + H2O (R10092, EC 4.2.1.1). Catalysed by carbonic anhydrase: C7M71_006140, C7M71_028910.
2-Nitropropane => Nitrite. Ethylnitronate + Oxygen + Reduced FMN <=> Acetaldehyde + Nitrite + FMN + H2O (R00025, EC 1.13.12.16). Catalysed by nitronate monooxygenase: C7M71_009965, C7M71_002430.
Nitrile => Ammonia. Nitrile + 2 H2O <=> Carboxylate + Ammonia (R00540, EC 3.5.5.1). Catalysed by nitrilase: C7M71_004320.

Name of this pathway: Nitrogen metabolism - Peterkaempfera bronchialis
KEGG pathway stri00910
Class: Metabolism > Energy metabolism
